Protein lipoylation via exogenous pathway in Cairina moschata

Class: Protein modification. Proteins placed by automatic annotation (unreviewed entries).

Sub-pathway: protein N(6)-(lipoyl)lysine from lipoate
Step 2 of 2: lipoyl amidotransferase (EC 2.3.1.200). Genes: ENSCMMG00000013142.1 (A0A8C3CJJ6)
  N(6)-[(R)-lipoyl]-L-lysyl-[glycine-cleavage complex H protein] + L-lysyl-[lipoyl-carrier protein] = L-lysyl-[glycine-cleavage complex H protein] + N(6)-[(R)-lipoyl]-L-lysyl-[lipoyl-carrier protein] [RHEA:16413]
  (R)-lipoyl-5'-AMP + L-lysyl-[lipoyl-carrier protein] = N(6)-[(R)-lipoyl]-L-lysyl-[lipoyl-carrier protein] + AMP + 2 H(+) [RHEA:20473]
